Clusters of the STRING functional association network
Organism: Nelumbo nucifera

Mixed, incl. Glutamate-prephenate aminotransferase activity, and Prephenate dehydrogenase, nucleotide-binding domain: LOC104587717, LOC104600083, LOC104602503, LOC104605921, LOC104608160, LOC104611605, LOC104588317
Mixed, incl. Ribosomal protein L13e, and Ribosomal protein L32e: LOC104587521, LOC104588917, LOC104596710, LOC104600070, LOC104604643
Chorismate biosynthetic process: LOC104585665, LOC104588429, LOC104602250, LOC104600011, LOC104606748
Tautomerase/MIF superfamily, and Hydroxyphenylpyruvate reductase activity: LOC104595178, LOC104597256, LOC104599456, LOC104609064, LOC104602505
Betalain biosynthesis: LOC104588789, LOC104588375, LOC104597826, LOC104596731, LOC104600990, LOC104609146, LOC104607790, LOC104608304, LOC104610815, LOC104612241
Betalain biosynthesis: LOC104596731, LOC104609146, LOC104607790, LOC104608304, LOC104612241
Glycolysis, and Pyruvate kinase, insert domain superfamily: LOC104587765, LOC104589818, LOC104586725, LOC104591639, LOC104587589, LOC104592682, LOC104589811, LOC104594310, LOC104595091, LOC104591924, LOC104591636, LOC104595713, LOC104592611, LOC104592737, LOC104597191, LOC104596231, LOC104597444, LOC104597800, LOC104597004, LOC104597028, LOC104599883, LOC104601180, LOC104601885, LOC104598575, LOC104603324, LOC104600275, LOC104604215, LOC104600649, LOC104601169, LOC104603808, LOC104605197, LOC104605586, LOC104602041, LOC104602251, LOC104602457, LOC104605564, LOC104606825, LOC104603994, LOC104608602, LOC104606042, LOC104610400, LOC104610484, LOC104610711, LOC104607517, LOC104607342, LOC104611478, LOC104608353, LOC104610834, LOC104611012, LOC104612508, LOC104611838, LOC104612943, LOC104613264, LOC104613328, LOC104612484, LOC104600104, LOC104610767
Glucose metabolic process, and Enolase: LOC104587765, LOC104589818, LOC104586725, LOC104591639, LOC104587589, LOC104592682, LOC104589811, LOC104594310, LOC104595091, LOC104591924, LOC104591636, LOC104595713, LOC104592611, LOC104592737, LOC104597191, LOC104596231, LOC104597800, LOC104597004, LOC104597028, LOC104599883, LOC104601180, LOC104601885, LOC104598575, LOC104603324, LOC104600275, LOC104600649, LOC104601169, LOC104603808, LOC104605197, LOC104605586, LOC104602041, LOC104602251, LOC104602457, LOC104605564, LOC104606825, LOC104608602, LOC104606042, LOC104610400, LOC104610484, LOC104610711, LOC104607517, LOC104607342, LOC104611478, LOC104608353, LOC104610834, LOC104611012, LOC104612943, LOC104613264, LOC104613328, LOC104612484, LOC104600104, LOC104610767
Glucose metabolic process, and Lactaldehyde dehydrogenase activity: LOC104587765, LOC104589818, LOC104586725, LOC104591639, LOC104592682, LOC104589811, LOC104594310, LOC104595091, LOC104591924, LOC104591636, LOC104595713, LOC104592611, LOC104592737, LOC104597191, LOC104596231, LOC104597800, LOC104597004, LOC104599883, LOC104601180, LOC104601885, LOC104598575, LOC104603324, LOC104601169, LOC104603808, LOC104605197, LOC104605586, LOC104602041, LOC104602251, LOC104602457, LOC104605564, LOC104606825, LOC104608602, LOC104606042, LOC104610484, LOC104610711, LOC104607517, LOC104607342, LOC104611478, LOC104608353, LOC104610834, LOC104611012, LOC104612943, LOC104613328, LOC104612484, LOC104600104, LOC104610767
Pentose phosphate pathway: LOC104587765, LOC104589818, LOC104592682, LOC104591924, LOC104595713, LOC104592611, LOC104592737, LOC104596231, LOC104597004, LOC104599883, LOC104601885, LOC104598575, LOC104601169, LOC104603808, LOC104602041, LOC104602251, LOC104606825, LOC104608602, LOC104610484, LOC104607517, LOC104607342, LOC104611478, LOC104608353, LOC104613328, LOC104612484
Mixed, incl. Gluconeogenesis, and Phosphoglucomutase: LOC104595713, LOC104592737, LOC104596231, LOC104599883, LOC104601885, LOC104598575, LOC104601169, LOC104603808, LOC104602041, LOC104602251, LOC104608602, LOC104607517, LOC104607342, LOC104611478, LOC104608353
Mixed, incl. Transketolase family, and Transaldolase activity: LOC104592737, LOC104601169, LOC104603808, LOC104602041, LOC104602251
Gluconeogenesis, and Phosphoglucomutase: LOC104595713, LOC104596231, LOC104601885, LOC104608602, LOC104607342, LOC104608353
glyceraldehyde-3-phosphate dehydrogenase (NADP+) (phosphorylating) activity, and Fructose-bisphosphate aldolase class-I: LOC104587765, LOC104592682, LOC104591924, LOC104606825, LOC104612484
Gluconeogenesis, and Glyceraldehyde-3-phosphate dehydrogenase, type I: LOC104586725, LOC104591639, LOC104589811, LOC104594310, LOC104595091, LOC104597191, LOC104597800, LOC104601180, LOC104605586, LOC104602457, LOC104605564, LOC104606042, LOC104610711, LOC104610834, LOC104611012, LOC104612943, LOC104600104, LOC104610767
Mixed, incl. Phosphoglycerate kinase, and Phosphoglycerate mutase activity: LOC104591639, LOC104589811, LOC104595091, LOC104597800, LOC104601180, LOC104605586, LOC104602457, LOC104610834, LOC104612943, LOC104600104, LOC104610767
Phosphoglycerate mutase activity, and Enolase: LOC104595091, LOC104597800, LOC104601180, LOC104605586, LOC104612943, LOC104600104
Mixed, incl. 3-hydroxyisobutyrate dehydrogenase-related, conserved site, and Chloroplast import apparatus Tic20-like: LOC104590269, LOC104596006, LOC104597827, LOC104607427, LOC104609996, LOC104610651
Fructose and mannose metabolism: LOC104589874, LOC104592043, LOC104588051, LOC104594094, LOC104593917, LOC104596039, LOC104596126, LOC104595502, LOC104596223, LOC104596194, LOC104597042, LOC104600730, LOC104604718, LOC104605215, LOC104602554, LOC104602920, LOC104604479, LOC104606877, LOC104612681, LOC104608892, LOC104595011, LOC104605346, LOC104607580, LOC104608742
Hexokinase activity, and Fructose metabolic process: LOC104589874, LOC104593917, LOC104595502, LOC104596223, LOC104596194, LOC104597042, LOC104600730, LOC104604718, LOC104605215, LOC104602554, LOC104604479, LOC104606877, LOC104612681, LOC104608892, LOC104595011, LOC104605346, LOC104607580
Hexokinase activity, and Hexitol metabolic process: LOC104589874, LOC104593917, LOC104596223, LOC104596194, LOC104600730, LOC104605215, LOC104604479, LOC104612681, LOC104608892, LOC104605346, LOC104607580
Fructokinase activity: LOC104589874, LOC104596223, LOC104600730, LOC104605215, LOC104604479, LOC104605346
6-phosphofructo-2-kinase, and Fructose-1,6-bisphosphatase: LOC104595502, LOC104597042, LOC104602554, LOC104606877, LOC104595011
GDP-mannose biosynthetic process, and Glucokinase activity: LOC104592043, LOC104596039, LOC104596126, LOC104602920, LOC104608742
Pentose-phosphate shunt, and Exonuclease domain in DNA-polymerase alpha and epsilon chain, ribonuclease T and other exonucleases: LOC104591689, LOC104587753, LOC104592835, LOC104593440, LOC104592969, LOC104590447, LOC104591632, LOC104595031, LOC104596313, LOC104598062, LOC104598078, LOC104596605, LOC104598065, LOC104598198, LOC104597825, LOC104598063, LOC104596071, LOC104600397, LOC104596985, LOC104597905, LOC104600620, LOC104599589, LOC104600084, LOC104600406, LOC104602021, LOC104606613, LOC104605808, LOC104606444, LOC104609360, LOC104610402, LOC104607784, LOC104611432, LOC104612856, LOC104609858, LOC104611234, LOC104590004, LOC104604686
Pentose-phosphate shunt, and Phosphoribulokinase: LOC104591689, LOC104587753, LOC104592835, LOC104593440, LOC104592969, LOC104590447, LOC104591632, LOC104595031, LOC104596313, LOC104598062, LOC104598078, LOC104596605, LOC104597825, LOC104598063, LOC104596071, LOC104600397, LOC104597905, LOC104600620, LOC104599589, LOC104600406, LOC104602021, LOC104606613, LOC104605808, LOC104606444, LOC104609360, LOC104610402, LOC104611432, LOC104612856, LOC104609858, LOC104611234, LOC104590004, LOC104604686
Pentose-phosphate shunt, oxidative branch, and Gluconokinase activity: LOC104592835, LOC104593440, LOC104592969, LOC104591632, LOC104596313, LOC104598062, LOC104597825, LOC104597905, LOC104600620, LOC104599589, LOC104606613, LOC104605808, LOC104609360, LOC104612856, LOC104609858, LOC104611234, LOC104604686
Pentose-phosphate shunt, oxidative branch, and Gluconokinase activity: LOC104592835, LOC104592969, LOC104596313, LOC104597825, LOC104597905, LOC104600620, LOC104599589, LOC104605808, LOC104609360, LOC104612856, LOC104609858, LOC104611234
D-gluconate metabolic process, and 6-Phosphogluconolactonase: LOC104596313, LOC104597825, LOC104597905, LOC104605808, LOC104609360, LOC104612856
Pentose-phosphate shunt, non-oxidative branch, and Phosphoribulokinase: LOC104591689, LOC104587753, LOC104590447, LOC104595031, LOC104598078, LOC104596605, LOC104598063, LOC104596071, LOC104600397, LOC104600406, LOC104602021, LOC104606444, LOC104610402, LOC104611432, LOC104590004
Phosphoribulokinase, and Ribulose-phosphate 3-epimerase: LOC104591689, LOC104598078, LOC104596605, LOC104600397, LOC104611432, LOC104590004
Ribose 5-phosphate isomerase, type A, and Phosphoribosyl synthetase-associated domain: LOC104587753, LOC104590447, LOC104595031, LOC104596071, LOC104606444, LOC104610402
Citrate cycle (TCA cycle), and Aspartate/other aminotransferase: LOC104589001, LOC104589052, LOC104591421, LOC104591424, LOC104589736, LOC104593346, LOC104595705, LOC104593159, LOC104597204, LOC104598755, LOC104598555, LOC104595171, LOC104598878, LOC104599821, LOC104601877, LOC104600451, LOC104600610, LOC104598553, LOC104602468, LOC104599244, LOC104599192, LOC104603546, LOC104601278, LOC104603177, LOC104604302, LOC104605046, LOC104607114, LOC104611252, LOC104610937, LOC104609004, LOC104609254, LOC104612799, LOC104609353, LOC109114717
Tricarboxylic acid metabolic process, and ATP citrate synthase activity: LOC104591421, LOC104591424, LOC104593346, LOC104593159, LOC104598755, LOC104599821, LOC104599192, LOC104603546, LOC104601278, LOC104604302, LOC104605046, LOC104607114, LOC104611252, LOC104610937, LOC104609004, LOC104612799
ATP citrate synthase activity, and Citrate metabolic process: LOC104591421, LOC104598755, LOC104603546, LOC104607114, LOC104610937
Isocitrate dehydrogenase NADP-dependent, and Aconitase A, swivel domain: LOC104591424, LOC104599821, LOC104599192, LOC104604302, LOC104609004, LOC104612799
Cytosolic small ribosomal subunit: LOC104585901, LOC104586585, LOC104588658, LOC104588212, LOC104586005, LOC104586441, LOC104590107, LOC104586778, LOC104587171, LOC104591292, LOC104589387, LOC104589116, LOC104589628, LOC104593186, LOC104591080, LOC104596531, LOC104597392, LOC104597177, LOC104597915, LOC104597979, LOC104597654, LOC104599295, LOC104600524, LOC104601469, LOC104602332, LOC104598814, LOC104598979, LOC104601738, LOC104599120, LOC104602247, LOC104603431, LOC104600196, LOC104604210, LOC104602921, LOC104600469, LOC104605100, LOC104601439, LOC104605292, LOC104602244, LOC104606388, LOC104603328, LOC104607638, LOC104604440, LOC104609317, LOC104609344, LOC104609534, LOC104610708, LOC104611130, LOC104608472, LOC104612419, LOC104611406, LOC104611513, LOC104609832, LOC104612644, LOC109114694, LOC104593649
Mixed, incl. Aspartate/other aminotransferase, and L-lactate dehydrogenase activity: LOC104589001, LOC104589052, LOC104589736, LOC104595705, LOC104597204, LOC104598555, LOC104595171, LOC104598878, LOC104601877, LOC104600451, LOC104598553, LOC104602468, LOC104609254, LOC109114717
Mixed, incl. Fumarase C C-terminus, and FAD-dependent oxidoreductase SdhA/FrdA/AprA: LOC104589001, LOC104589052, LOC104589736, LOC104595705, LOC104598878, LOC104601877, LOC104600451, LOC104609254
L-lactate dehydrogenase activity, and Aspartate/other aminotransferase: LOC104597204, LOC104598555, LOC104595171, LOC104598553, LOC104602468, LOC109114717
